Lipoprotein biosynthesis (diacylglyceryl transfer) in Rheinheimera pacifica

Class: Protein modification. Proteins placed by automatic annotation (unreviewed entries).

Member: phosphatidylglycerol--prolipoprotein diacylglyceryl transferase (EC 2.5.1.145). Genes: lgt (SAMN05660691_03166, A0A1H6N5N1)
  L-cysteinyl-[prolipoprotein] + a 1,2-diacyl-sn-glycero-3-phospho-(1'-sn-glycerol) = an S-1,2-diacyl-sn-glyceryl-L-cysteinyl-[prolipoprotein] + sn-glycerol 1-phosphate + H(+) [RHEA:56712]
